Organism: Micromonas pusilla CCMP1545
Source: MpusillaCyc enzyme list, placed on PMN pathways by enzyme name (computationally predicted pathway/genome database)

Reactions in order:
1. 4-coumarate + coenzyme A + ATP => (E)-4-coumaroyl-CoA + AMP + diphosphate (EC 6.2.1.12)
   enzyme: 4-coumarate--CoA ligase, encoded by MICPUC2.EUGENE.0000011121
2. 3 H+ + (E)-4-coumaroyl-CoA + 3 malonyl-CoA => naringenin chalcone + 3 CO2 + 4 coenzyme A (EC 2.3.1.74)
   no enzyme is linked to this step in the database
3. naringenin chalcone => (2S)-naringenin (EC 5.5.1.6)
   enzyme: Chalcone isomerase, encoded by MICPUC2.PG.C_50159
4. (2S)-naringenin + 2-oxoglutarate + dioxygen => (+)-dihydrokaempferol + succinate + CO2 (EC 1.14.11.9)
   no enzyme is linked to this step in the database
5. 4 H+ + (E)-4-coumaroyl-CoA + 3 malonyl-CoA + NADPH => isoliquiritigenin + 4 coenzyme A + 3 CO2 + NADP+ + H2O (EC 2.3.1.170)
   no enzyme is linked to this step in the database
   follows step 1

Genes (2): MICPUC2.EUGENE.0000011121, MICPUC2.PG.C_50159

This is the pathway flavonoid biosynthesis

Identifier: PWY1F-FLAVSYN
Synonyms: flavonoid biosynthesis
Pathway class: Flavonoid Biosynthesis
Linked pathways: 4-coumarate -> phenylpropanoid biosynthesis, initial reactions; (+)-dihydrokaempferol -> flavonol biosynthesis -> leucopelargonidin and leucocyanidin biosynthesis
Evidence in the reference record: experimental
References: PMID 10536025

Summary (from the reference record of this pathway):
Flavonoids are secondary metabolites formed from phenylpropanoid and fatty acid derivatives and have important functions, acting as UV-B protectors [PMID 11724379], attractors of pollinators and seed dispersers, insect feeding attractors, anti-feedants, signal molecules in legume-rhizobium bacteria interactions [PMID 3738520], and fungicides. Flavonoids have also received a lot of attention due to their effect of human health. In some plant species, flavonoids are required for fertility, but this is not the case in Arabidopsis [PMID 8672888]. Biosynthesis is thought to occur in the cytoplasm through enzymes that are associated with the endoplasmatic reticulum membranes [PMID 3321063] where the enzymes form a large, macromolecular complex [PMID 10536025]. The structure of the major flavonoids in Arabidopsis have recently been described [PMID 10514319]. Under greenhouse conditions, only kaempferol glycosides accumulate in Arabidopsis. With higher UV exposure, quercetin metabolites can be detected as well [PMID 10514319]. Most flavonoids accumulate in the vacuole, the cuticular wax and in the cell wall [PMID 10975502]. Flavonoids constitute a relatively diverse family of aromatic molecules that are derived from Phenylalanine and malonyl-coenzyme A (CoA; via the fatty acidic pathway). [PMID 11402179] There are six major subgroups found in most higher plants: the chalcones, flavones, flavonols, flavandiols, anthocyanins, and condensed tannins (proanthocyanidins); a seventh group, the aurones, are not ubiquitos. Isoflavonoids are found mostly in legumes but also in a small number of non-legume plants and another specialized form of flavonoids, the phlobaphenes (monomers: 3-deoxyanthocyanins), have been detected in only a few species so far. Stilbenes, closely related to flavonoids, are synthesized by yet another group of unrelated species.
